Fumigatus_GEM (panAsp-GEM): Caffeine metabolism
Organism: Aspergillus fumigatus
3 reactions and 2 genes.
The model file names no subsystems; reactions are grouped by the subsystem or pathway that their identifiers have in BiGG, VMH, KEGG or MetaCyc, so a group may be only a fragment of its pathway.

reaction | equation | compartment | EC | gene rule | PMID
R297: caffeine:oxygen oxidoreductase (N3-demethylating) | caffeine + NADPH + oxygen → paraxanthine + H2O + NADP(+) + formaldehyde | cytoplasm | 1.14.13.179, 1.14.14.1 | AFUA_3G09220 | -
R298: aryl-4-monooxygenase | paraxanthine + H2O → 1,7-dimethylurate | cytoplasm | 1.14.13.-, 1.14.14.1 | AFUA_3G09220 | -
R299: 1,3,7-trimethylurate oxidase | 1,3,7-trimethylurate + 2 H2O + oxygen → 3,6,8-trimethylallantoin + CO2 + H2O2 | cytoplasm | 1.7.3.3 | AFUA_2G10520 | -